EMBL GEMs Thermotalea metallivorans B2 1: Riboflavin metabolism
Organism: Thermotalea metallivorans B2 1
3 reactions and 3 genes.
The model file names no subsystems; reactions are grouped by the subsystem or pathway that their identifiers have in BiGG, VMH, KEGG or MetaCyc, so a group may be only a fragment of its pathway.

reaction | equation | compartment | EC | gene rule | PMID
ACP1_FMN: ACP1 FMN | FMN + H2O → Phosphate + Riboflavin | cytosol | 3.1.3.2 | WP_068555212.1 | -
GTPCII: GTP cyclohydrolase II | GTP + 3 H2O → Formate + 2 H+ + Diphosphate + 2 5 Diamino 6 hydroxy 4 5 phosphoribosylamino pyrimidine | cytosol | - | WP_068555531.1 | -
DHPPDA: Diaminohydroxyphosphoribosylaminopyrimidine deaminase | H+ + H2O + 2 5 Diamino 6 hydroxy 4 5 phosphoribosylamino pyrimidine → 5-Amino-6-(5'-phosphoribosylamino)uracil + Ammonium | cytosol | - | WP_068555535.1 | -

Genes: WP_068555212.1, WP_068555535.1, WP_068555531.1